Organism: Allium sativum
Source: MapMan bin assignment (PLAZA 5.0)

DMT superfamily (231):
Asa4G03685 Asa0G01373 Asa2G02453 Asa0G03103 Asa5G05841 Asa2G06274 Asa0G03011 Asa3G02740 Asa3G00165 Asa0G02045 Asa1G00006 Asa6G06424 Asa5G05689 Asa1G00536 Asa0G03939 Asa6G02349 Asa7G05386 Asa4G02597 Asa7G03261 Asa0G00611 Asa1G03859 Asa0G01756 Asa4G01823 Asa4G01825 Asa7G05378
Asa8G03699 Asa2G01110 Asa2G03506 Asa3G00164 Asa7G01761 Asa8G03689 Asa8G00686 Asa4G01822 Asa3G02707 Asa1G03400 Asa4G01834 Asa0G03153 Asa7G01595 Asa2G06772 Asa3G04695 Asa4G05321 Asa2G06273 Asa4G02729 Asa2G07016 Asa2G02963 Asa5G04075 Asa7G05387 Asa7G04839 Asa5G03154 Asa0G05031
Asa3G02816 Asa2G06928 Asa7G03190 Asa2G06774 Asa2G02451 Asa2G06931 Asa6G07016 Asa7G00020 Asa8G00842 Asa2G06235 Asa0G02195 Asa3G01986 Asa1G02260 Asa8G03692 Asa2G06332 Asa5G04739 Asa2G03444 Asa6G04120 Asa3G03663 Asa4G06196 Asa4G02435 Asa0G02477 Asa7G03973 Asa5G03723 Asa3G04074
Asa4G01827 Asa7G05388 Asa1G02038 Asa8G04002 Asa2G01115 Asa6G06485 Asa8G03695 Asa8G01663 Asa2G06116 Asa4G00734 Asa7G06958 Asa8G05460 Asa0G03471 Asa1G00311 Asa2G01109 Asa8G03998 Asa1G03529 Asa8G03694 Asa5G05648 Asa6G01499 Asa8G02954 Asa5G05782 Asa8G00393 Asa7G00713 Asa7G05326
Asa4G01829 Asa2G01111 Asa6G07071 Asa0G01661 Asa2G04606 Asa2G05773 Asa8G05697 Asa3G01360 Asa7G02063 Asa5G03720 Asa8G03690 Asa7G06996 Asa5G00384 Asa1G00027 Asa2G02985 Asa6G03996 Asa1G03527 Asa2G02446 Asa7G04606 Asa7G04844 Asa2G04361 Asa0G01824 Asa4G05309 Asa2G01762 Asa6G02072
Asa4G01828 Asa4G05649 Asa8G03009 Asa6G00495 Asa2G03883 Asa2G02117 Asa6G06562 Asa8G04600 Asa4G00890 Asa5G02184 Asa3G02384 Asa8G01474 Asa4G02227 Asa5G01717 Asa0G04404 Asa7G02199 Asa4G02307 Asa7G06684 Asa6G06971 Asa1G02238 Asa5G00559 Asa4G02225 Asa3G00538 Asa6G01855 Asa8G03303
Asa1G00018 Asa4G01832 Asa0G04220 Asa1G02016 Asa6G00494 Asa5G03615 Asa2G07323 Asa7G05391 Asa2G02443 Asa8G00394 Asa8G06190 Asa5G03033 Asa2G07104 Asa1G02420 Asa6G02584 Asa5G05649 Asa2G00169 Asa5G01535 Asa1G01310 Asa5G05840 Asa4G02430 Asa4G03336 Asa4G04438 Asa4G05337 Asa7G05203
Asa2G01087 Asa7G05188 Asa0G00064 Asa5G01775 Asa5G01028 Asa0G03721 Asa8G02818 Asa7G06419 Asa5G03837 Asa8G00137 Asa6G03491 Asa2G04682 Asa8G02941 Asa0G04222 Asa1G02110 Asa8G01254 Asa6G07017 Asa8G03688 Asa0G00318 Asa5G03309 Asa7G03259 Asa8G04466 Asa2G02454 Asa0G05797 Asa2G04986
Asa0G01784 Asa1G00334 Asa6G03971 Asa0G05028 Asa4G06197 Asa4G02226 Asa0G05777 Asa5G04615 Asa8G04278 Asa4G01833 Asa4G02129 Asa1G02177 Asa7G03254 Asa6G01896 Asa7G05393 Asa4G05210 Asa0G01372 Asa3G03650 Asa7G05392 Asa6G07069 Asa0G00019 Asa2G01114 Asa3G02706 Asa8G01469 Asa4G01578
Asa7G05520 Asa0G00856 Asa4G01824 Asa5G02183 Asa6G07014 Asa6G02585

OPT family (22):
Asa8G01681, Asa4G01514, Asa4G04279, Asa5G01655, Asa2G07010, Asa5G03047, Asa7G01734, Asa2G00911, Asa5G03600, Asa5G03043, Asa6G00087, Asa2G03705, Asa4G04299, Asa1G01442, Asa5G05276, Asa6G03100, Asa1G01447, Asa2G00909, Asa4G01515, Asa4G01698, Asa7G03297, Asa5G05279

ZIP family (63):
Asa2G05641, Asa2G04592, Asa1G00614, Asa6G00119, Asa5G03028, Asa6G04657, Asa0G05928, Asa1G01457, Asa5G04672, Asa1G00657, Asa5G02648, Asa6G05176, Asa1G01005, Asa1G00615, Asa4G00202, Asa1G02262, Asa1G01004, Asa1G00611, Asa0G05521, Asa0G01739, Asa1G00968, Asa0G03755, Asa2G05642, Asa0G05522, Asa7G00092,
Asa1G00610, Asa1G01427, Asa6G06318, Asa5G03687, Asa1G04312, Asa2G07195, Asa6G01130, Asa3G00420, Asa3G00218, Asa8G04230, Asa5G04934, Asa2G05645, Asa1G00893, Asa2G04055, Asa7G01677, Asa1G01153, Asa0G05265, Asa7G04276, Asa4G00800, Asa7G03670, Asa7G07357, Asa3G00416, Asa5G04933, Asa5G05397, Asa1G00969,
Asa8G01048, Asa8G04144, Asa6G03941, Asa2G06382, Asa4G06358, Asa6G07110, Asa7G05446, Asa2G05644, Asa0G05147, Asa4G00258, Asa6G05911, Asa1G03382, Asa7G06263

VIT family (16):
Asa0G02018, Asa0G05070, Asa1G01766, Asa2G05432, Asa2G05433, Asa2G05436, Asa3G04267, Asa4G03308, Asa5G00426, Asa6G01243, Asa7G02282, Asa7G05448, Asa7G06870, Asa7G07722, Asa8G03055, Asa8G04930

Transporter (152):
Asa8G05813, Asa7G07379, Asa6G00483, Asa8G01728, Asa6G06780, Asa3G02891, Asa4G03476, Asa6G06253, Asa6G01837, Asa7G00777, Asa4G03297, Asa3G00645, Asa5G00277, Asa8G02190, Asa2G05440, Asa8G03598, Asa0G05037, Asa8G05171, Asa8G02837, Asa5G00278, Asa7G02674, Asa6G04226, Asa4G06401, Asa4G03474, Asa3G01956,
Asa6G05338, Asa5G05617, Asa1G03383, Asa5G01508, Asa3G03225, Asa6G00877, Asa6G02084, Asa7G05816, Asa7G02516, Asa3G00894, Asa0G05571, Asa3G01725, Asa7G07380, Asa3G01955, Asa7G03269, Asa8G03599, Asa5G00333, Asa7G02442, Asa6G01574, Asa4G05996, Asa4G06379, Asa8G00243, Asa5G02830, Asa8G04559, Asa2G03353,
Asa7G04969, Asa2G04990, Asa0G01296, Asa2G01040, Asa6G04447, Asa0G05505, Asa7G05966, Asa3G01887, Asa2G01485, Asa4G01565, Asa6G01094, Asa6G03984, Asa7G02675, Asa4G01846, Asa6G03686, Asa0G02005, Asa5G03558, Asa4G02830, Asa7G01635, Asa5G04428, Asa8G01263, Asa4G01845, Asa6G01567, Asa5G05355, Asa8G02183,
Asa6G02491, Asa0G04505, Asa0G02576, Asa6G05303, Asa3G00639, Asa5G05548, Asa4G05024, Asa5G00967, Asa3G03798, Asa2G01354, Asa1G03180, Asa7G01532, Asa8G03602, Asa0G04206, Asa2G03066, Asa7G03554, Asa6G02239, Asa0G00035, Asa3G02303, Asa7G02693, Asa5G03338, Asa5G05354, Asa8G03737, Asa3G04705, Asa8G02318,
Asa0G05249, Asa6G06157, Asa3G04073, Asa7G05339, Asa3G04548, Asa8G01868, Asa7G07520, Asa4G00367, Asa3G03013, Asa5G03779, Asa7G07084, Asa7G01051, Asa1G01895, Asa6G06168, Asa4G00815, Asa5G05538, Asa1G04125, Asa0G03941, Asa8G05157, Asa7G04681, Asa7G02520, Asa5G04430, Asa6G01121, Asa3G01367, Asa5G05251,
Asa5G00047, Asa7G03584, Asa0G03447, Asa2G06748, Asa3G03501, Asa2G04935, Asa6G05878, Asa7G04682, Asa7G06548, Asa6G06779, Asa8G01483, Asa3G03075, Asa7G03739, Asa3G01159, Asa0G03378, Asa2G06409, Asa7G06068, Asa0G01614, Asa7G06117, Asa2G00972, Asa5G00777, Asa5G05895, Asa1G03384, Asa2G02080, Asa3G03670,
Asa5G03882, Asa4G04735

Maltose transporter (1):
Asa5G05269

Anion channel / anion:proton antiporter (10):
Asa2G07080, Asa2G07081, Asa4G00975, Asa5G02200, Asa6G02435, Asa6G02437, Asa7G00723, Asa8G01146, Asa8G04969, Asa8G04970

Nucleoside transporter (26):
Asa0G00022, Asa0G01181, Asa0G02341, Asa0G05782, Asa2G03593, Asa2G04125, Asa2G05032, Asa3G01315, Asa3G03285, Asa4G03268, Asa5G00951, Asa5G00952, Asa5G00953, Asa5G02231, Asa5G02232, Asa5G03543, Asa6G06420, Asa7G00002, Asa7G04490, Asa7G04785, Asa7G04786, Asa7G04787, Asa7G04788, Asa7G04968, Asa8G02226,
Asa8G04244

Phosphate transporter (1):
Asa5G01438

Glycerate:glycolate transporter (2):
Asa4G02944, Asa6G05574

Potassium/sodium cation transporter (3):
Asa5G04184 Asa6G05732 Asa6G05731

MFS superfamily (359):
Asa5G04129 Asa0G04848 Asa0G04777 Asa7G02556 Asa7G04395 Asa2G01828 Asa4G05220 Asa8G00246 Asa0G05889 Asa0G00998 Asa7G01694 Asa6G06948 Asa0G04849 Asa2G04048 Asa2G06197 Asa3G01957 Asa4G05246 Asa5G05056 Asa5G04725 Asa7G03602 Asa4G04464 Asa8G01524 Asa7G05836 Asa0G05285 Asa6G04063
Asa4G02113 Asa5G01489 Asa6G00597 Asa2G01734 Asa6G06052 Asa6G01504 Asa7G04256 Asa5G05055 Asa4G02343 Asa3G04470 Asa1G04528 Asa5G03045 Asa3G04489 Asa2G01265 Asa7G03717 Asa5G01163 Asa4G03204 Asa3G01958 Asa2G04625 Asa8G05357 Asa0G01263 Asa7G01615 Asa7G03053 Asa5G04652 Asa7G03329
Asa4G03203 Asa5G01164 Asa8G01452 Asa6G00636 Asa2G06112 Asa6G01694 Asa2G00816 Asa8G04460 Asa6G04064 Asa5G04462 Asa3G04533 Asa4G02367 Asa8G02600 Asa1G01991 Asa0G01142 Asa4G05644 Asa7G03414 Asa0G00359 Asa0G04174 Asa6G06949 Asa1G02224 Asa1G03206 Asa6G04583 Asa8G00544 Asa2G02507
Asa4G02366 Asa7G03509 Asa7G01700 Asa7G03855 Asa0G04847 Asa6G01633 Asa0G01712 Asa3G02107 Asa1G02225 Asa0G00459 Asa6G04711 Asa2G02598 Asa5G01165 Asa7G02495 Asa7G04362 Asa2G06111 Asa8G01333 Asa5G02849 Asa3G02848 Asa4G01202 Asa3G02853 Asa4G03759 Asa1G00322 Asa6G01281 Asa7G04257
Asa5G05053 Asa5G02310 Asa6G00695 Asa3G00184 Asa5G03041 Asa8G05343 Asa4G05236 Asa8G05163 Asa2G07212 Asa6G02189 Asa0G05403 Asa7G05293 Asa2G01533 Asa7G03415 Asa8G01664 Asa3G02497 Asa1G04164 Asa6G00660 Asa5G04010 Asa2G02050 Asa4G04695 Asa3G03968 Asa7G01311 Asa3G04076 Asa6G03412
Asa7G00384 Asa3G00369 Asa6G04710 Asa0G04665 Asa8G05592 Asa3G04066 Asa2G05960 Asa2G00702 Asa3G01773 Asa7G07271 Asa4G05247 Asa8G05251 Asa0G05847 Asa6G06950 Asa7G03352 Asa1G01423 Asa3G00847 Asa0G01355 Asa0G04968 Asa4G05228 Asa7G01695 Asa2G00703 Asa0G04389 Asa4G02119 Asa7G02013
Asa4G01486 Asa7G00482 Asa0G00360 Asa2G04057 Asa7G01693 Asa4G05724 Asa6G00441 Asa7G04209 Asa4G04775 Asa4G04719 Asa5G00895 Asa1G04155 Asa4G01694 Asa2G03864 Asa8G03030 Asa1G03053 Asa0G00466 Asa4G06558 Asa6G00591 Asa3G01621 Asa8G05161 Asa2G03753 Asa7G03413 Asa6G00694 Asa0G03924
Asa5G03904 Asa6G04715 Asa8G04303 Asa7G04122 Asa2G01535 Asa8G02144 Asa5G06018 Asa7G02498 Asa6G07107 Asa6G03187 Asa2G07121 Asa4G01736 Asa5G05022 Asa5G01995 Asa7G04258 Asa5G03828 Asa0G00469 Asa8G06022 Asa1G04393 Asa6G04976 Asa7G03600 Asa7G02496 Asa7G03510 Asa2G07211 Asa1G01990
Asa0G02710 Asa4G03543 Asa5G00363 Asa6G06447 Asa7G04123 Asa0G04910 Asa3G01702 Asa3G04494 Asa1G04371 Asa7G06259 Asa7G03976 Asa8G03272 Asa6G00587 Asa7G05720 Asa4G05139 Asa7G01696 Asa3G01573 Asa0G05529 Asa4G02121 Asa2G03594 Asa0G01716 Asa7G03136 Asa8G05331 Asa4G05650 Asa7G03988
Asa7G04361 Asa7G04310 Asa0G02165 Asa4G00348 Asa5G02838 Asa5G00539 Asa3G00371 Asa0G02240 Asa0G05671 Asa6G04912 Asa2G01862 Asa6G04978 Asa5G03172 Asa2G06115 Asa8G04302 Asa4G05252 Asa8G02286 Asa5G02848 Asa2G05865 Asa3G00850 Asa3G01620 Asa0G00699 Asa6G05251 Asa5G05762 Asa7G01708
Asa0G04966 Asa0G02656 Asa5G03159 Asa0G01856 Asa6G00058 Asa3G00851 Asa7G03502 Asa7G01292 Asa0G04778 Asa4G01088 Asa7G01667 Asa2G01866 Asa2G04943 Asa6G00057 Asa7G04224 Asa2G04748 Asa4G05533 Asa6G04585 Asa1G03609 Asa0G00465 Asa4G03205 Asa2G05136 Asa8G00141 Asa7G01294 Asa6G02926
Asa0G01354 Asa8G01172 Asa1G02229 Asa8G05162 Asa7G03719 Asa8G00547 Asa1G01276 Asa0G05421 Asa2G01627 Asa3G00848 Asa0G00673 Asa7G03338 Asa6G04716 Asa0G03923 Asa2G00715 Asa7G06242 Asa8G00337 Asa7G06168 Asa3G02106 Asa6G00634 Asa7G04309 Asa6G04713 Asa7G01853 Asa2G03623 Asa6G06051
Asa0G00810 Asa0G01748 Asa0G00804 Asa0G02166 Asa1G02813 Asa7G05022 Asa2G01825 Asa6G02719 Asa2G01863 Asa2G03800 Asa0G00115 Asa8G04561 Asa4G04237 Asa8G01194 Asa8G05792 Asa7G06262 Asa3G00852 Asa4G05652 Asa6G00601 Asa4G00943 Asa2G02257 Asa7G01698 Asa5G04159 Asa7G07202 Asa2G00097
Asa0G00468 Asa1G02804 Asa1G04154 Asa8G02598 Asa0G05718 Asa7G03556 Asa4G01488 Asa8G02847 Asa2G06151 Asa4G03773 Asa7G06697 Asa6G01746 Asa2G05961 Asa2G01539 Asa5G03602 Asa8G02953 Asa3G04490 Asa6G00120 Asa4G05241 Asa4G04720 Asa3G04495 Asa8G05332 Asa7G05521 Asa4G03774 Asa6G04714
Asa4G02876 Asa6G05450 Asa2G03628 Asa7G03343 Asa7G06257 Asa2G03622 Asa2G06828 Asa2G04974 Asa0G01288

Manganese/calcium cation transporter (5):
Asa3G03318, Asa4G03565, Asa5G03245, Asa6G01386, Asa6G02792

Fatty acid transporter (6):
Asa4G01042, Asa0G02623, Asa4G05484, Asa4G06140, Asa6G04757, Asa4G00088

MPC pyruvate complex (5):
Asa1G00114, Asa6G06325, Asa3G00795, Asa7G05402, Asa8G02769

Plastidial nitrite transporter (2):
Asa2G05997, Asa2G06003

Plastidial iron permease (1):
Asa6G05536

Choline transporter (1):
Asa2G03258

APC superfamily (250):
Asa4G00748, Asa4G03606, Asa5G03361, Asa3G02548, Asa4G05403, Asa7G05406, Asa6G07023, Asa7G05483, Asa5G05781, Asa1G01838, Asa1G03797, Asa3G01849, Asa2G01326, Asa0G01170, Asa5G05772, Asa1G01018, Asa6G01796, Asa3G00674, Asa2G01061, Asa7G07403, Asa0G00015, Asa6G04197, Asa2G06349, Asa2G05615, Asa7G04914,
Asa3G03207, Asa8G03905, Asa6G00945, Asa7G04479, Asa7G06435, Asa3G00560, Asa7G04658, Asa6G03660, Asa6G04898, Asa8G00085, Asa2G01932, Asa1G02624, Asa0G02024, Asa6G02944, Asa5G03865, Asa1G02738, Asa5G01860, Asa0G00283, Asa7G03681, Asa6G03828, Asa8G04092, Asa6G01807, Asa4G05902, Asa6G04776, Asa3G00633,
Asa1G02200, Asa0G04832, Asa6G03889, Asa2G02307, Asa0G00225, Asa2G04529, Asa3G01467, Asa8G04093, Asa3G03799, Asa1G00721, Asa5G01041, Asa4G01294, Asa5G05791, Asa2G06057, Asa3G00799, Asa4G03341, Asa2G03212, Asa5G01356, Asa2G05315, Asa6G04380, Asa7G05139, Asa3G03148, Asa4G03844, Asa5G00795, Asa8G02505,
Asa3G03232, Asa3G04603, Asa0G05064, Asa8G04094, Asa6G04897, Asa5G05794, Asa0G02330, Asa5G03844, Asa8G02052, Asa5G01381, Asa0G05845, Asa4G03022, Asa3G00907, Asa6G06169, Asa0G01727, Asa4G03522, Asa5G02317, Asa3G03803, Asa4G03679, Asa4G06123, Asa4G00695, Asa6G05856, Asa0G00134, Asa7G07227, Asa7G06834,
Asa6G04922, Asa6G02982, Asa8G01715, Asa5G03343, Asa3G03206, Asa6G05854, Asa2G01557, Asa5G05780, Asa3G03224, Asa7G01988, Asa6G02069, Asa3G04224, Asa8G06214, Asa3G03239, Asa2G02098, Asa6G00944, Asa5G05783, Asa3G03194, Asa2G01701, Asa8G02636, Asa6G04899, Asa5G03861, Asa2G07236, Asa2G02904, Asa5G04482,
Asa8G02950, Asa3G02215, Asa3G01994, Asa6G02387, Asa7G07086, Asa6G00401, Asa2G04151, Asa0G05164, Asa6G02728, Asa0G00270, Asa3G01392, Asa2G03683, Asa6G02077, Asa7G06245, Asa6G02983, Asa3G05038, Asa2G07238, Asa0G02329, Asa3G03234, Asa4G00826, Asa5G01177, Asa2G01912, Asa8G02920, Asa3G02540, Asa6G03394,
Asa2G02302, Asa4G03681, Asa1G01785, Asa5G03342, Asa2G04780, Asa0G02127, Asa4G05905, Asa0G05244, Asa4G01333, Asa3G03911, Asa5G05768, Asa6G04170, Asa5G05792, Asa7G06081, Asa0G04803, Asa3G04462, Asa3G01447, Asa0G05332, Asa6G05076, Asa4G04693, Asa7G05646, Asa0G04450, Asa6G06752, Asa6G02385, Asa6G01363,
Asa8G01769, Asa8G05232, Asa1G01307, Asa8G04203, Asa8G02453, Asa6G02885, Asa8G06236, Asa3G03242, Asa0G02277, Asa5G05769, Asa4G06310, Asa5G05273, Asa7G04480, Asa5G04751, Asa0G03435, Asa6G04147, Asa5G03148, Asa5G05793, Asa6G00946, Asa2G02097, Asa4G00740, Asa5G05788, Asa2G04714, Asa0G02904, Asa2G02559,
Asa2G04976, Asa6G06086, Asa8G02949, Asa4G05109, Asa8G02925, Asa5G00728, Asa2G01558, Asa8G04701, Asa4G03680, Asa3G03882, Asa7G07082, Asa8G02503, Asa3G03800, Asa2G05616, Asa2G05191, Asa1G03130, Asa5G04882, Asa5G05778, Asa3G00558, Asa5G04722, Asa0G01893, Asa3G01807, Asa5G04064, Asa7G05400, Asa6G04655,
Asa0G00262, Asa0G00051, Asa3G00559, Asa7G05397, Asa8G05211, Asa7G05084, Asa6G00614, Asa7G05408, Asa2G07129, Asa8G03331, Asa5G05785, Asa0G02628, Asa2G01989, Asa5G02594, Asa8G05933, Asa7G06915, Asa1G02523, Asa3G03802, Asa5G02102, Asa5G04052, Asa1G04787, Asa3G04508, Asa6G06768, Asa8G02484, Asa7G05698

MOP superfamily (81):
Asa3G01778 Asa8G05938 Asa8G05487 Asa7G05372 Asa0G02631 Asa3G01794 Asa3G01820 Asa2G06382 Asa8G05491 Asa8G02851 Asa0G04175 Asa7G05637 Asa0G00559 Asa5G00845 Asa0G04497 Asa1G00285 Asa2G00638 Asa4G06231 Asa3G01298 Asa0G01800 Asa4G03136 Asa4G02058 Asa4G06035 Asa4G02063 Asa8G02854
Asa8G02856 Asa2G04168 Asa3G03171 Asa0G02245 Asa7G05395 Asa8G00824 Asa1G02046 Asa2G00634 Asa2G06386 Asa8G02853 Asa8G05489 Asa4G01984 Asa3G04993 Asa8G00821 Asa8G02529 Asa5G03474 Asa8G00822 Asa5G03827 Asa7G04291 Asa6G00609 Asa8G05482 Asa1G04790 Asa8G05488 Asa5G01359 Asa7G03892
Asa4G01090 Asa4G04813 Asa7G01138 Asa7G05394 Asa5G00448 Asa7G02755 Asa8G05483 Asa2G00630 Asa4G06354 Asa2G05313 Asa7G05390 Asa7G03893 Asa4G04844 Asa6G00608 Asa2G00457 Asa2G06789 Asa2G01980 Asa0G00385 Asa7G04918 Asa4G06032 Asa4G06358 Asa4G05569 Asa4G02062 Asa5G00449 Asa8G02859
Asa5G03826 Asa6G05285 Asa3G03528 Asa4G02065 Asa6G06369 Asa3G04413

BART superfamily (36):
Asa6G02483, Asa7G02684, Asa2G00461, Asa4G00198, Asa4G06006, Asa2G00462, Asa1G04890, Asa4G00075, Asa1G04889, Asa3G00212, Asa7G05784, Asa6G03011, Asa7G07326, Asa2G01409, Asa7G01395, Asa7G07328, Asa7G03769, Asa5G03596, Asa3G04669, Asa3G02487, Asa4G05922, Asa4G06007, Asa5G02494, Asa5G03257, Asa6G04986,
Asa6G01155, Asa6G05691, Asa5G03605, Asa6G03010, Asa3G01691, Asa5G04200, Asa5G02561, Asa8G04304, Asa3G04845, Asa2G01404, Asa3G04301

TOC superfamily (59):
Asa3G03618, Asa8G02108, Asa6G05246, Asa3G02607, Asa7G03379, Asa6G05998, Asa0G03900, Asa8G00631, Asa8G00627, Asa2G05060, Asa5G01067, Asa6G01509, Asa7G01152, Asa8G00629, Asa6G06002, Asa0G04458, Asa8G03181, Asa8G00607, Asa1G04426, Asa2G00340, Asa2G05049, Asa2G00338, Asa5G05964, Asa0G03654, Asa5G01625,
Asa7G03377, Asa8G00212, Asa6G00924, Asa1G01226, Asa7G06907, Asa6G03333, Asa5G00451, Asa2G00337, Asa2G02061, Asa8G00611, Asa4G01472, Asa6G04587, Asa3G01349, Asa8G00624, Asa2G05056, Asa6G06757, Asa6G00470, Asa7G01759, Asa2G07033, Asa0G04457, Asa6G02036, Asa2G05048, Asa4G05969, Asa2G01431, Asa2G05046,
Asa2G07032, Asa3G02420, Asa8G04921, Asa5G00452, Asa5G03674, Asa5G05357, Asa4G02246, Asa0G04603, Asa3G03715

IT superfamily (13):
Asa3G03100, Asa7G04745, Asa4G00332, Asa3G03258, Asa5G00193, Asa1G03031, Asa1G03028, Asa4G02952, Asa2G07053, Asa3G02076, Asa3G03257, Asa2G07052, Asa3G03943

CPA superfamily (50):
Asa3G02718 Asa7G07648 Asa1G04558 Asa1G03673 Asa2G02072 Asa0G03700 Asa2G05180 Asa4G02109 Asa5G02087 Asa5G05969 Asa2G06909 Asa8G01192 Asa4G03973 Asa7G07489 Asa3G00216 Asa8G00574 Asa4G06333 Asa8G02394 Asa7G03117 Asa2G02188 Asa6G02213 Asa3G01391 Asa7G06446 Asa4G02108 Asa6G02052
Asa5G05745 Asa5G02094 Asa8G05096 Asa0G05289 Asa7G02444 Asa7G00961 Asa5G00989 Asa7G07036 Asa5G02106 Asa8G06172 Asa7G03560 Asa4G06060 Asa2G01870 Asa8G02705 Asa5G05746 Asa6G04123 Asa4G03589 Asa5G00986 Asa5G00988 Asa4G02059 Asa8G01908 Asa8G00278 Asa8G05095 Asa7G02963 Asa4G06331

CDF superfamily (52):
Asa8G05563, Asa8G00305, Asa8G05194, Asa7G01327, Asa2G03859, Asa7G01326, Asa1G00352, Asa0G03522, Asa4G01808, Asa8G05109, Asa7G07533, Asa1G03890, Asa5G05310, Asa0G01025, Asa7G04103, Asa2G04279, Asa8G05763, Asa0G05930, Asa7G05185, Asa7G02235, Asa0G05013, Asa7G02477, Asa2G03467, Asa5G01993, Asa3G04207,
Asa2G04681, Asa5G01994, Asa6G05815, Asa0G03667, Asa3G04727, Asa2G02276, Asa2G02105, Asa8G05195, Asa5G05951, Asa2G06619, Asa8G00306, Asa2G05453, Asa2G05457, Asa2G02275, Asa5G03521, Asa6G04889, Asa2G05455, Asa5G05702, Asa7G02478, Asa0G00010, Asa0G03668, Asa1G03727, Asa6G06996, Asa2G00022, Asa7G00192,
Asa4G06278, Asa4G01809

MapMan bin: Solute transport > carrier-mediated transport
Identifier: 24.2
Parent bin: Solute transport
Child terms with annotated genes: Solute transport > carrier-mediated transport > DMT superfamily (231); Solute transport > carrier-mediated transport > OPT family (22); Solute transport > carrier-mediated transport > ZIP family (63); Solute transport > carrier-mediated transport > VIT family (16); Solute transport > carrier-mediated transport > solute transporter (MTCC) (152); Solute transport > carrier-mediated transport > maltose transporter (MEX) (1); Solute transport > carrier-mediated transport > anion channel / anion:proton antiporter (CLC) (10); Solute transport > carrier-mediated transport > nucleoside transporter (ENT) (26); Solute transport > carrier-mediated transport > phosphate transporter (PHT2) (1); Solute transport > carrier-mediated transport > glycerate:glycolate transporter (PLGG1) (2); Solute transport > carrier-mediated transport > potassium/sodium cation transporter (HKT) (3); Solute transport > carrier-mediated transport > MFS superfamily (359); Solute transport > carrier-mediated transport > manganese/calcium cation transporter (BICAT) (5); Solute transport > carrier-mediated transport > fatty acid transporter (FAX) (6); Solute transport > carrier-mediated transport > MPC pyruvate carrier complex (5); Solute transport > carrier-mediated transport > plastidial nitrite transporter (NITR2) (2); Solute transport > carrier-mediated transport > plastidial iron permease (PIC1) (1); Solute transport > carrier-mediated transport > choline transporter (CHER/CTL1) (1); Solute transport > carrier-mediated transport > APC superfamily (250); Solute transport > carrier-mediated transport > MOP superfamily (81); Solute transport > carrier-mediated transport > BART superfamily (36); Solute transport > carrier-mediated transport > TOC superfamily (59); Solute transport > carrier-mediated transport > IT superfamily (13); Solute transport > carrier-mediated transport > CPA superfamily (50); Solute transport > carrier-mediated transport > CDF superfamily (52)
